One subsystem of Worm-GEM, a genome-scale metabolic model of Caenorhabditis elegans, version 2.1.0: 28 reactions and 17 genes.

1. chitin-component hydrolysis, EC 3.2.1.14
   2 chitin-component + H2O => chitobiose  (extracellular)
   Genes: cht-1
   Evidence: PMID 17267599

2. chitobiose N-acetylglucosaminohydrolase, EC 3.2.1.52
   chitobiose + H2O => 2 N-acetylglucosamine  (lysosome)
   Genes: hex-1 or hex-2 or hex-3
   Evidence: PMID 10481922, 2423070, 6219664, 758959

3. UDP-D-glucuronate carboxy-lyase (UDP-D-xylose-forming), EC 4.1.1.35
   H+ + UDP-glucuronate => CO2 + UDP-xylose  (endoplasmic reticulum)
   Genes: sqv-1
   Evidence: PMID 11877387

4. ATP:D-glucosamine 6-phosphotransferase, EC 2.7.1.1
   ATP + glucosamine => ADP + glucosamine-6-phosphate + H+  (cytosol)
   Genes: hxk-1
   Evidence: PMID 16906315, 7061426, 7150652, 8717435

5. D-glucosamine-6-phosphate aminohydrolase (ketol isomerizing), EC 3.5.99.6
   glucosamine-6-phosphate + H2O => fructose-6-phosphate + H+ + NH3  (cytosol)
   Genes: T03F6.3
   Evidence: PMID 10481053, 12965206, 14484386, 7577655

6. L-glutamine:D-fructose-6-phosphate isomerase (deaminating), EC 2.6.1.16
   fructose-6-phosphate + glutamine => glucosamine-6-phosphate + glutamate  (cytosol)
   Genes: gfat-1 or gfat-2
   Evidence: PMID 10806197, 1247594

7. acetyl-CoA:D-glucosamine-6-phosphate N-acetyltransferase, EC 2.3.1.4
   acetyl-CoA + glucosamine-6-phosphate => CoA + H+ + N-acetylglucosamine-6-phosphate  (cytosol)
   Genes: gna-1
   Evidence: PMID 10777580, 13428743, 2390284

8. N-Acetyl-D-glucosamine-6-phosphate amidohydrolase, EC 3.5.1.25
   H2O + N-acetylglucosamine-6-phosphate => acetate + glucosamine-6-phosphate  (cytosol)
   Genes: F59B2.3

9. phosphoglucomutase (N-acetylglucosamine-6-phosphate), EC 5.4.2.3
   N-acetylglucosamine-6-phosphate => N-acetylglucosamine-1-phosphate  (cytosol)
   Genes: pgm-3
   Evidence: PMID 11004509, 1149741

10. UDP-N-acetylglucosamine diphosphorylase (N-acetylglucosamine-1-phosphate), EC 2.7.7.23
   H+ + N-acetylglucosamine-1-phosphate + UTP => PPi + UDP-N-acetylglucosamine  (cytosol)
   Genes: C36A4.4
   Evidence: PMID 6303311

11. UDP-N-acetyl-D-glucosamine 4-epimerase, EC 5.1.3.7
   UDP-N-acetyl-D-galactosamine <=> UDP-N-acetylglucosamine  (cytosol)
   Genes: gale-1
   Evidence: PMID 11841944, 2820646, 656081

12. CMP-N-acetylneuraminate monooxygenase (N-acetylneuraminate), EC 1.14.18.2
   H+ + N-acetylneuraminate + NADH + O2 => H2O + NAD+ + neungc  (cytosol)
   Evidence: PMID 11522391, 12192086

13. CMP-N-acetylneuraminate monooxygenase (CMP-neuNGc), EC 1.14.18.2
   CMP-neuNGc + H2O + NAD+ => CMP-N-acetylneuraminate + H+ + NADH + O2  (cytosol)
   Evidence: PMID 11211935, 2249689, 8112313

14. CMP-N-acetylneuraminate monooxygenase (CMP-neuNGc), EC 1.14.18.2
   CMP-neuNGc + H2O + NADP+ => CMP-N-acetylneuraminate + H+ + NADPH + O2  (cytosol)
   Evidence: PMID 10052592, 1964451, 2249689

15. dTTP:alpha-D-glucose-1-phosphate thymidylyltransferase
   dTTP + glucose-1-phosphate + H+ => dTDP-glucose + PPi  (cytosol)

16. dTDPglucose 4,6-hydro-lyase, EC 4.2.1.46
   dTDP-glucose => 4,6-dideoxy-4-oxo-dTDP-D-glucose + H2O  (cytosol)
   Genes: bus-5

17. dTDP-4-dehydro-6-deoxy-alpha-D-glucose 3,5-epimerase
   4,6-dideoxy-4-oxo-dTDP-D-glucose => dTDP-4-dehydro-6-deoxy-L-mannose  (cytosol)

18. dTDP-beta-L-rhamnose:NADP+ 4-oxidoreductase
   dTDP-4-dehydro-6-deoxy-L-mannose + H+ + NADPH => dTDP-6-deoxy-L-mannose + NADP+  (cytosol)

19. dTDPglucose 4-epimerase, EC 5.1.3.2
   dTDP-galactose <=> dTDP-glucose  (cytosol)
   Genes: gale-1

20. N-acetylgalactosamine phosphorylation
   ATP + N-acetylgalactosamine => ADP + H+ + N-acetylgalactosamine-1-phosphate  (cytosol)

21. UTP:N-acetyl-alpha-D-galactosamine-1-phosphate uridylyltransferase
   H+ + N-acetylgalactosamine-1-phosphate + UTP => PPi + UDP-N-acetyl-D-galactosamine  (cytosol)

22. ITP to IDP conversion
   ITP + N-acetylgalactosamine => H+ + IDP + N-acetylgalactosamine-1-phosphate  (cytosol)

23. 3-deoxy-D-glycero-D-galacto-2-nonulosonic acid-9-phosphate hydrolysis
   3-deoxy-D-glycero-D-galacto-2-nonulosonic acid-9-phosphate + H2O => 3-deoxy-D-glycero-D-galacto-2-nonulosonic acid + Pi  (cytosol)

24. chitobiose N-acetylglucosaminohydrolase, EC 3.2.1.14
   chitin-component + H2O => N-acetylglucosamine  (cytosol)
   Genes: cht-1

25. ATP:N-acetyl-D-glucosamine 6-phosphotransferase, EC 2.7.1.59
   ATP + N-acetylglucosamine => ADP + H+ + N-acetylglucosamine-6-phosphate  (cytosol)
   Genes: W06B4.2
   Evidence: PMID 10824116, 9523722

26. chitobiose N-acetylglucosaminohydrolase, EC 3.2.1.14
   chitin-component + H2O => N-acetylglucosamine  (extracellular)
   Genes: cht-1

27. UDP-D-glucuronate carboxy-lyase (UDP-D-xylose-forming), EC 4.1.1.35
   H+ + UDP-glucuronate => CO2 + UDP-xylose  (Golgi apparatus)
   Genes: sqv-1

28. MAR15018, EC 4.2.1.76
   UDP-glucose => H2O + UDP-4-dehydro-6-deoxy-D-glucose  (cytosol)
   Genes: rml-4

Genes: cht-1, hex-1, hex-2, hex-3, sqv-1, C36A4.4, gale-1, T03F6.3, gfat-1, gfat-2, hxk-1, W06B4.2, gna-1, F59B2.3, pgm-3, bus-5, rml-4

Subsystem: Amino sugar and nucleotide sugar metabolism